MapMan bin: protein > synthesis > ribosomal protein > prokaryotic > unknown organellar > 50S subunit > L34
Species: Eucalyptus grandis
Database: MapMan bin assignment (MapMan 3, Phytozome 201)
Identifier: 29.2.1.1.3.2.34
Parent bin: protein > synthesis > ribosomal protein > prokaryotic > unknown organellar > 50S subunit

Genes assigned to this bin (1):
- LOC104449981 (uncharacterized LOC104449981)
